MapMan bin: Phytohormone action > gibberellin > biosynthesis > ent-kaurene oxidase
Species: Arabidopsis thaliana
Database: MapMan bin assignment (PLAZA 5.0)
Identifier: 11.6.1.3
Parent bin: Phytohormone action > gibberellin > biosynthesis

Genes assigned to this bin (2):
- KAO2 (ent-kaurenoic acid hydroxylase 2)
- CYP88A3 (cytochrome P450, family 88, subfamily A, polypeptide 3)
